camalexin biosynthesis

Organism: Zea mays Ms71
Source: MaizeGDB_E2P2_Ms71 E2P2 pathway table (computationally predicted pathway/genome database)

Identifier: CAMALEXIN-SYN
Pathway class: Indole Phytoalexin Biosynthesis
Evidence in the reference record: experimental
References: PMID 15148388, 9046593, 16766671, 17073786

Summary (from the reference record of this pathway):
Camalexin is the main phytoalexin in Arabidopsis. It is involved in plant defense and has cancer-preventive property. The accumulation of camalexin in Arabidopsis is induced by a variety of microorganisms including bacteria, fungi and oomycetes. Camalexin was previously proposed to be derived from indole-3-carboxaldehyde, independent of tryptophan. Recently, genetic evidence showed that camalexin is directly derived from tryptophan via indole-3-acetaldoxime, a branch point metabolite that also leads to the biosynthesis of secondary metabolites glucosinolates (glucosinolate biosynthesis from tryptophan) and the plant hormone IAA (IAA biosynthesis I). Double-mutants of CYP79B2 and CYP79B3 were devoid of camalexin [PMID 15148388]. Indole-3-acetaldoxime is consequently converted to indole-3-acetonitrile (IAN) by CYP71A13 [PMID 17573535]. In vivo feeding experiments suggested that the thiazole ring of camalexin is derived from cysteine [PMID 9046593]. The exact steps of the thiazole ring formation remained elusive until recently. In a metabolomics study, the IAN conjugate Cys(IAN) was found to be an intermediate of camalexin biosynthesis. The formation of Cys(IAN) possibly proceeds via intermediates γGluCYs(IAN)Gly and γGluCYs(IAN). Accumulation of these three compounds was detected in CYP71B15 mutants in an in vivo feeding experiment [PMID 19567707]. CYP71B15 was previously shown to catalyze the last step of camalexin biosynthesis, converting dihydrocamalexin (DHCA) to camalexin. CYP71B15 is a novel plant enzyme in that it is the only known cytochrome P450 in plants results in simultaneous decarboxylation and introduction of a C-C double bond [PMID 16766671]. More interestingly, CYP71B15 is recently found a multifunctional enzyme that also catalyzes the NADPH-dependent conversions of Cys(IAN) to DHCA [PMID 19567706]. During the conversion of one molecule Cys(IAN) to DHCA, one molecule of cyanide is released. In planta accumulation of cyanide may shut down the CYP P450 catalyzed camalexin biosynthesis process and thus cyanide is possibly detoxified via the cyanide detoxification pathway (cyanide detoxification). The biosynthetic pathway is coordinately induced, strictly localized to the site of pathogen infection [PMID 17073786].

Reaction steps:
1. L-tryptophan + dioxygen + NADPH => N-hydroxy-L-tryptophan + NADP+ + H2O (RXN-12061)
   no enzyme is linked to this step in the database
2. N-hydroxy-L-tryptophan + dioxygen + NADPH + H+ => N,N-dihydroxy-L-tryptophan + NADP+ + H2O (RXN-12062)
   no enzyme is linked to this step in the database
3. H+ + N,N-dihydroxy-L-tryptophan => (E)-indol-3-ylacetaldoxime + CO2 + H2O (RXN-12063; spontaneous)
4. (E)-indol-3-ylacetaldoxime => (indole-3-yl)acetonitrile + H2O (EC 4.99.1.6; RXN-1403)
   no enzyme is linked to this step in the database
5. (indole-3-yl)acetonitrile + glutathione + an oxidized electron carrier => 2-(glutathione-S-yl)-2-(1H-indol-3-yl)-acetonitrile + a reduced two electron carrier (EC 2.5.1; RXN-11663)
   enzyme: enzyme, encoded by Zm00035ab003070, Zm00035ab003080, Zm00035ab003090, Zm00035ab003100, Zm00035ab003290, Zm00035ab021960, Zm00035ab022030, Zm00035ab022060, Zm00035ab022080, Zm00035ab022090, Zm00035ab022110, Zm00035ab022120, Zm00035ab022130, Zm00035ab022140, Zm00035ab022180, Zm00035ab022220, Zm00035ab022920, Zm00035ab022930, Zm00035ab022980, Zm00035ab024620, Zm00035ab024800, Zm00035ab039080, Zm00035ab045170, Zm00035ab049760, Zm00035ab051220, Zm00035ab056290, Zm00035ab061240, Zm00035ab066640, Zm00035ab084920, Zm00035ab088310, Zm00035ab100160, Zm00035ab107150, Zm00035ab117260, Zm00035ab126220, Zm00035ab142750, Zm00035ab144260, Zm00035ab145420, Zm00035ab145450, Zm00035ab145460, Zm00035ab145470, Zm00035ab145480, Zm00035ab145490, Zm00035ab145500, Zm00035ab145510, Zm00035ab146660, Zm00035ab154190, Zm00035ab155860, Zm00035ab157000, Zm00035ab159100, Zm00035ab160320, Zm00035ab161150, Zm00035ab161170, Zm00035ab161510, Zm00035ab161930, Zm00035ab162940, Zm00035ab167600, Zm00035ab172790, Zm00035ab172830, Zm00035ab178880, Zm00035ab188610, Zm00035ab199410, Zm00035ab200320, Zm00035ab211840, Zm00035ab221790, Zm00035ab225750, Zm00035ab225760, Zm00035ab231920, Zm00035ab237590, Zm00035ab248630, Zm00035ab253010, Zm00035ab253590, Zm00035ab266580, Zm00035ab266970, Zm00035ab266980, Zm00035ab268140, Zm00035ab275430, Zm00035ab275760, Zm00035ab287900, Zm00035ab287980, Zm00035ab290560, Zm00035ab299330, Zm00035ab300220, Zm00035ab311430, Zm00035ab328310, Zm00035ab333310, Zm00035ab334470, Zm00035ab334490, Zm00035ab356660, Zm00035ab358890, Zm00035ab363240, Zm00035ab367890, Zm00035ab368110, Zm00035ab368830, Zm00035ab369170, Zm00035ab370270, Zm00035ab376040, Zm00035ab376900, Zm00035ab382320, Zm00035ab384240, Zm00035ab387250, Zm00035ab390840, Zm00035ab395760, Zm00035ab399440, Zm00035ab409420, Zm00035ab417430, Zm00035ab417440, Zm00035ab419410, Zm00035ab419420, Zm00035ab419440, Zm00035ab426660, Zm00035ab434560, Zm00035ab435730, Zm00035ab442330, Zm00035ab453710, Zm00035ab455250, Zm00035ab458950
6. 2-(glutathione-S-yl)-2-(1H-indol-3-yl)-acetonitrile + H2O => 2-(glycylcystein-S-yl)-2-(1H-indol-3-yl)-acetonitrile + L-glutamate (EC 3.4.19; RXN-11664)
   enzyme: enzyme, encoded by Zm00035ab010370, Zm00035ab054890, Zm00035ab102090, Zm00035ab213360, Zm00035ab224300, Zm00035ab241720
7. 2-(glycylcystein-S-yl)-2-(1H-indol-3-yl)-acetonitrile + H2O => 2-(cystein-S-yl)-2-(1H-indol-3-yl)-acetonitrile + glycine (EC 3.4.17; RXN-11665)
   no enzyme is linked to this step in the database
8. 2-(cystein-S-yl)-2-(1H-indol-3-yl)-acetonitrile + NADP+ => dihydrocamalexate + hydrogen cyanide + NADPH + 2 H+ (RXN-11666)
   no enzyme is linked to this step in the database
9. dihydrocamalexate + NADP+ + H+ => camalexin + CO2 + NADPH + H+ (RXN-8275)
   no enzyme is linked to this step in the database

Genes (122): Zm00035ab003070, Zm00035ab003080, Zm00035ab003090, Zm00035ab003100, Zm00035ab003290, Zm00035ab021960, Zm00035ab022030, Zm00035ab022060, Zm00035ab022080, Zm00035ab022090, Zm00035ab022110, Zm00035ab022120, Zm00035ab022130, Zm00035ab022140, Zm00035ab022180, Zm00035ab022220, Zm00035ab022920, Zm00035ab022930, Zm00035ab022980, Zm00035ab024620, Zm00035ab024800, Zm00035ab039080, Zm00035ab045170, Zm00035ab049760, Zm00035ab051220, Zm00035ab056290, Zm00035ab061240, Zm00035ab066640, Zm00035ab084920, Zm00035ab088310, Zm00035ab100160, Zm00035ab107150, Zm00035ab117260, Zm00035ab126220, Zm00035ab142750, Zm00035ab144260, Zm00035ab145420, Zm00035ab145450, Zm00035ab145460, Zm00035ab145470, Zm00035ab145480, Zm00035ab145490, Zm00035ab145500, Zm00035ab145510, Zm00035ab146660, Zm00035ab154190, Zm00035ab155860, Zm00035ab157000, Zm00035ab159100, Zm00035ab160320, Zm00035ab161150, Zm00035ab161170, Zm00035ab161510, Zm00035ab161930, Zm00035ab162940, Zm00035ab167600, Zm00035ab172790, Zm00035ab172830, Zm00035ab178880, Zm00035ab188610, Zm00035ab199410, Zm00035ab200320, Zm00035ab211840, Zm00035ab221790, Zm00035ab225750, Zm00035ab225760, Zm00035ab231920, Zm00035ab237590, Zm00035ab248630, Zm00035ab253010, Zm00035ab253590, Zm00035ab266580, Zm00035ab266970, Zm00035ab266980, Zm00035ab268140, Zm00035ab275430, Zm00035ab275760, Zm00035ab287900, Zm00035ab287980, Zm00035ab290560, Zm00035ab299330, Zm00035ab300220, Zm00035ab311430, Zm00035ab328310, Zm00035ab333310, Zm00035ab334470, Zm00035ab334490, Zm00035ab356660, Zm00035ab358890, Zm00035ab363240, Zm00035ab367890, Zm00035ab368110, Zm00035ab368830, Zm00035ab369170, Zm00035ab370270, Zm00035ab376040, Zm00035ab376900, Zm00035ab382320, Zm00035ab384240, Zm00035ab387250, Zm00035ab390840, Zm00035ab395760, Zm00035ab399440, Zm00035ab409420, Zm00035ab417430, Zm00035ab417440, Zm00035ab419410, Zm00035ab419420, Zm00035ab419440, Zm00035ab426660, Zm00035ab434560, Zm00035ab435730, Zm00035ab442330, Zm00035ab453710, Zm00035ab455250, Zm00035ab458950, Zm00035ab010370, Zm00035ab054890, Zm00035ab102090, Zm00035ab213360, Zm00035ab224300, Zm00035ab241720
